Pathway: Cationic antimicrobial peptide (CAMP) resistance - Paenibacillus vortex
KEGG pathway pvo01503
Organism: Paenibacillus vortex (Prokaryotes > Bacteria > Bacilli > Paenibacillus)
Projected from a reference pathway through KEGG orthologs, so not all of it need apply to this organism.
Class: Human Diseases > Drug resistance: antimicrobial

Genes
PVOR_05653: cell wall hydrolase/autolysin [K01448; EC 3.5.1.28]
PVOR_13909: N-acetylmuramoyl-L-alanine amidase [K01448; EC 3.5.1.28]
PVOR_13919: N-acetylmuramoyl-L-alanine amidase [K01448; EC 3.5.1.28]
PVOR_24459: cell wall hydrolase/autolysin [K01448; EC 3.5.1.28]
PVOR_25338: hypothetical protein [K01448; EC 3.5.1.28]
PVOR_30949: N-acetylmuramoyl-L-alanine amidase CwlD [K01448; EC 3.5.1.28]
PVOR_11665: ErfK/YbiS/YcfS/YnhG family protein [K19236]
PVOR_11750: ErfK/YbiS/YcfS/YnhG family protein [K19236]
PVOR_01710: peptidase S1 and S6 chymotrypsin/Hap [K04771; EC 3.4.21.107]
PVOR_27330: HtrA2 peptidase [K04771; EC 3.4.21.107]
PVOR_31569: peptidase S1 and S6 chymotrypsin/Hap [K04771; EC 3.4.21.107]
